Riboflavin metabolism - Victivallales bacterium CCUG 44730
KEGG pathway vbc00740
Organism: Victivallales bacterium CCUG 44730 (Prokaryotes > Bacteria > Lentisphaerota > unclassified Victivallales)
Projected from a reference pathway through KEGG orthologs, so not all of it need apply to this organism.
Class: Metabolism > Metabolism of cofactors and vitamins

Riboflavin biosynthesis, plants and bacteria, GTP => riboflavin/FMN/FAD (module M00125, partly present):
1) GTP => 2,5-Diamino-6-(5-phospho-D-ribosylamino)pyrimidin-4(3H)-one. GTP + 4 H2O <=> Formate + 2,5-Diamino-6-(5-phospho-D-ribosylamino)pyrimidin-4(3H)-one + 2 Orthophosphate (R00425, EC 3.5.4.25). Catalysed by 3,4-dihydroxy 2-butanone 4-phosphate synthase / GTP cyclohydrolase II: C5Q97_17455, ribB (C5Q97_08455).
2) 2,5-Diamino-6-(5-phospho-D-ribosylamino)pyrimidin-4(3H)-one => 5-Amino-6-(5'-phosphoribosylamino)uracil. 2,5-Diamino-6-(5-phospho-D-ribosylamino)pyrimidin-4(3H)-one + H2O <=> 5-Amino-6-(5'-phosphoribosylamino)uracil + Ammonia (R03459, EC 3.5.4.26). Catalysed by diaminohydroxyphosphoribosylaminopyrimidine deaminase / 5-amino-6-(5-phosphoribosylamino)uracil reductase: ribD (C5Q97_11515).
3) 5-Amino-6-(5'-phosphoribosylamino)uracil => 5-Amino-6-(5'-phospho-D-ribitylamino)uracil. 5-Amino-6-(5'-phospho-D-ribitylamino)uracil + NADP+ <=> 5-Amino-6-(5'-phosphoribosylamino)uracil + NADPH + H+ (R03458, EC 1.1.1.193). Catalysed by diaminohydroxyphosphoribosylaminopyrimidine deaminase / 5-amino-6-(5-phosphoribosylamino)uracil reductase: ribD.
4) 5-Amino-6-(5'-phospho-D-ribitylamino)uracil => 5-Amino-6-(1-D-ribitylamino)uracil. Reaction R07280. No gene is listed for this step.
5) New starting compound: D-Ribulose 5-phosphate => L-3,4-Dihydroxybutan-2-one 4-phosphate. D-Ribulose 5-phosphate <=> L-3,4-Dihydroxybutan-2-one 4-phosphate + Formate (R07281, EC 4.1.99.12). Catalysed by 3,4-dihydroxy 2-butanone 4-phosphate synthase: ribB; 3,4-dihydroxy 2-butanone 4-phosphate synthase / GTP cyclohydrolase II: C5Q97_17455, ribB.
6) 5-Amino-6-(1-D-ribitylamino)uracil + L-3,4-Dihydroxybutan-2-one 4-phosphate => 6,7-Dimethyl-8-(D-ribityl)lumazine. 5-Amino-6-(1-D-ribitylamino)uracil + L-3,4-Dihydroxybutan-2-one 4-phosphate <=> 6,7-Dimethyl-8-(D-ribityl)lumazine + 2 H2O + Orthophosphate (R04457, EC 2.5.1.78). Catalysed by 6,7-dimethyl-8-ribityllumazine synthase: C5Q97_11500.
7) 6,7-Dimethyl-8-(D-ribityl)lumazine => Riboflavin. 2 6,7-Dimethyl-8-(D-ribityl)lumazine <=> Riboflavin + 5-Amino-6-(1-D-ribitylamino)uracil (R00066, EC 2.5.1.9). Catalysed by riboflavin synthase: C5Q97_11520.
8) Riboflavin => FMN. ATP + Riboflavin <=> ADP + FMN (R00549, EC 2.7.1.26). Catalysed by riboflavin kinase / FMN adenylyltransferase: ribF (C5Q97_12160).
9) FMN => FAD. ATP + FMN <=> Diphosphate + FAD (R00161, EC 2.7.7.2). Catalysed by riboflavin kinase / FMN adenylyltransferase: ribF.
